geranylgeranyl diphosphate biosynthesis

Organism: Zea mays M37W
Source: MaizeGDB_E2P2_M37W E2P2 pathway table (computationally predicted pathway/genome database)

Reactions in order:
1. (2E,6E)-farnesyl diphosphate + 3-methylbut-3-en-1-yl diphosphate => geranylgeranyl diphosphate + diphosphate (EC 2.5.1.29; FARNESYLTRANSTRANSFERASE-RXN)
   enzyme: geranylgeranyl diphosphate synthase, encoded by Zm00032ab111090, Zm00032ab159950, Zm00032ab193200, Zm00032ab258460, Zm00032ab309900, Zm00032ab340540, Zm00032ab349010, Zm00032ab357980, Zm00032ab377300

Genes (9): Zm00032ab111090, Zm00032ab159950, Zm00032ab193200, Zm00032ab258460, Zm00032ab309900, Zm00032ab340540, Zm00032ab349010, Zm00032ab357980, Zm00032ab377300

Identifier: PWY-5120
Synonyms: GGPP biosynthesis
Pathway class: Geranylgeranyl Diphosphate Biosynthesis
Linked pathways: (2E,6E)-farnesyl diphosphate -> trans, trans-farnesyl diphosphate biosynthesis
Evidence in the reference record: computational

Summary (from the reference record of this pathway):
General Information: Geranylgeranyl pyrophosphate (GGPP) is a crucial compound involved in the biosynthesis of a variety of terpenoids including chlorophylls, carotenoids, tocopherols, plastoquinones, and the plant hormones gibberellin and abscisic acid [PMID 12427975]. Moreover, GGPP is also used in posttranslational modifications of proteins (geranylgeranylation) which is important for membrane adhesion as well as the function of some proteins [PMID 11500541, 16183844]. In plants, GGPP is synthesized in two compartments at least: the cytosol and plastids. In both these compartments the formation of GGPP from isopentenyl pyrophosphate (IPP) and dimethylallyl pyrophosphate (DMAPP) is achieved through the same sequence of reactions, but the origin of the IPP and DMAPP differs. In the plastid, these compounds come from the methylerythritol phosphate pathway I whereas in the cytosol, they come from the mevalonate pathway I. The metabolic fate of GGPP also differs in the two compartments. Cytosolic GGPP is primarily used for protein geranylgeranylation whereas plastidic GGPP is used as an input into many important metabolic pathways [PMID 12427975].
